Organism: Exidia glandulosa HHB12029. Proteins placed by automatic annotation (unreviewed entries).

Sub-pathway: AMP from IMP
Step 1 of 2: adenylosuccinate synthase (EC 6.3.4.4). Genes: EXIGLDRAFT_702850 (A0A166B3T6)
  IMP + L-aspartate + GTP = N(6)-(1,2-dicarboxyethyl)-AMP + GDP + phosphate + 2 H(+) [RHEA:15753]
Step 2 of 2: adenylosuccinate lyase (EC 4.3.2.2). Genes: EXIGLDRAFT_729995 (A0A165CCP6), EXIGLDRAFT_684814 (A0A165CHB9)
  (2S)-2-[5-amino-1-(5-phospho-beta-D-ribosyl)imidazole-4-carboxamido]succinate = 5-amino-1-(5-phospho-beta-D-ribosyl)imidazole-4-carboxamide + fumarate [RHEA:23920]
  N(6)-(1,2-dicarboxyethyl)-AMP = fumarate + AMP [RHEA:16853]

Pathway: AMP biosynthesis via de novo pathway (purine metabolism) in Exidia glandulosa HHB12029.
